7-cyano-7-deazaguanine biosynthesis in Craterilacuibacter sinensis

Class: Purine metabolism. Proteins placed by automatic annotation (unreviewed entries).

Member: 6-carboxytetrahydropterin synthase (EC 4.1.2.50). Genes: GQF02_08170 (A0A845BRV7)
  7,8-dihydroneopterin 3'-triphosphate + H2O = 6-carboxy-5,6,7,8-tetrahydropterin + triphosphate + acetaldehyde + 2 H(+) [RHEA:27966]
Member: 7-carboxy-7-deazaguanine synthase (EC 4.3.99.3). Genes: queE (GQF02_08175, A0A845BJQ7)
  6-carboxy-5,6,7,8-tetrahydropterin + H(+) = 7-carboxy-7-carbaguanine + NH4(+) [RHEA:27974]
Member: 7-cyano-7-deazaguanine synthase (EC 6.3.4.20). Genes: queC (GQF02_08165, A0A845BKT1)
  7-carboxy-7-carbaguanine + NH4(+) + 2 ATP = 7-cyano-7-carbaguanine + 2 AMP + 2 diphosphate + 2 H(+) [RHEA:27982]
